One subsystem of AGORA2 Sutterella wadsworthensis ERR1203961, a genome-scale metabolic model of Sutterella wadsworthensis ERR1203961, version 2.01: 4 reactions and 3 genes.

- Dimethylallyl diphosphate + Isopentenyl diphosphate → Geranyl diphosphate + Diphosphate in the cytosol. Dimethylallyltranstransferase (EC 2.5.1.1), encoded by (ERR1203961.contigs.RAST.CDS.988 or ERR1203961.contigs.RAST.CDS.497) and ERR1203961.contigs.RAST.CDS.497 and ERR1203961.contigs.RAST.CDS.497 and ERR1203961.contigs.RAST.CDS.497.
- Geranyl diphosphate + Isopentenyl diphosphate → Farnesyl diphosphate + Diphosphate in the cytosol. Geranyltranstransferase (EC 2.5.1.10), encoded by ERR1203961.contigs.RAST.CDS.497 and ERR1203961.contigs.RAST.CDS.497 and (ERR1203961.contigs.RAST.CDS.988 or ERR1203961.contigs.RAST.CDS.497) and ERR1203961.contigs.RAST.CDS.497.
- Farnesyl diphosphate + Isopentenyl diphosphate → 2-trans,6-trans,10-trans-geranylgeranyl diphosphate(3-) + Diphosphate in the cytosol. Farnesyltranstransferase (EC 2.5.1.29), encoded by ERR1203961.contigs.RAST.CDS.497 or ERR1203961.contigs.RAST.CDS.497.
- Farnesyl diphosphate + Isopentenyl diphosphate → Diphosphate + trans,trans,cis-Geranylgeranyl diphosphate in the cytosol. Farnesyltranstransferase (Trans, Trans, Cis-Geranylgeranyl Diphosphate-Generating) (EC 2.5.1.-), encoded by ERR1203961.contigs.RAST.CDS.579.

Genes: ERR1203961.contigs.RAST.CDS.988, ERR1203961.contigs.RAST.CDS.497, ERR1203961.contigs.RAST.CDS.579

Subsystem: Cholesterol metabolism